CAMKK2 pathway
Organism: Sus scrofa. WikiPathways WP4874.
This pathway was inferred from Homo sapiens pathway WP4874.gpml (WP4874_r140109) with a 81.0% conversion rate.
Classified as: calcium/calcium-mediated signaling pathway; cancer

CaMKK2 is a 66–68-kDa serine kinase, consists of unique N- and C-terminal domains and a central Ser/Thr-directed kinase domain that is followed by a regulatory domain composed of overlapping autoinhibitory and CaM-binding regions (PMID:9335539). CAMKK2 is activated once calmodulin (CALM1) binds with CAAMKK2. The most well-characterized substrates of CaMKK2 are CaMKI, CaMKIV and AMPKα. CaMKK2 phosphorylates CaMKIV, CaMKI and AMPKα on activation loop Thr residues (Thr-200, Thr-177 and Thr-172, respectively), which increases their kinase activities (PMID:9822657). CaMKK2 is present in many areas of the brain, including the olfactory bulb, hippocampus, dentate gyrus, amygdala, hypothalamus, and cerebellum (PMID:9822657, 12654522).
The creation of this pathway is described in Najar et al.

Interactions:
- PRKAA2 {T172} -> TBC1D4 {T642} (dashed line)
- Apigenin is linked to CAMKK2
- CAMKK2 -> PRKAA2 {T172} (dashed line)
- CAMKK2 -> CAMK1 (dashed line)
- CAMKK2 -> ARHGEF7 {S516}:GIT1 complex (dashed line)
- CAMKK2 -> PFKFB2 (dashed line)
- CAMKK2 -> ACACA {S79} (dashed line)
- CAMKK2 -> CAMK4 {P} (dashed line)
- CAMKK2 -> TSC2 {T1462} (dashed line)
- CAMKK2 -> MAPK14 {Y122} (dashed line)
- CAMKK2 -> MAPK1:MAPK3 complex (dashed line)
- CAMKK2 -> EIF4EBP1 {T37, T46, S65} [nucleus] (dashed line)
- PRKAA2 {T172} -> SMC1A (dashed line)
- PRKAA2 {T172} -| TSC1 (dashed line)
- PRKAA2 {T172} -> CRTC2 (dashed line)
- PRKAA2 {T172} -> ACACA {S79} (dashed line)
- PRKAA2 {T172} -| RPS6KB1 (dashed line)
- PRKAA2 {T172} -> PRKCA {T639} (dashed line)
- PRKAA2 {T172} -> SIRT1 (dashed line)
- PRKAA2 {T172} -> NOS3 {S1177} (dashed line)
- PRKAA2 {T172} -> NOS1 (dashed line)
- PRKAA2 {T172} -> MAPK14 {Y122} (dashed line)
- PRKAA2 {T172} -> RPTOR (dashed line)
- PRKAA2 {T172} -| MAP1LC3B (dashed line)
- PRKAA2 {T172} -> AKT {T308, S473} (dashed line)
- PRKAA2 {T172} -> EP300 {S1834}:CREB1 complex (dashed line)
- PRKAA2 {T172} -> SQSTM1 (dashed line)
- PRKAA2 {T172} -> NRF2:KEAP1 complex (dashed line)
- PRKAA2 {T172} -> FOXO3A {S321, S318} (dashed line)
- PRKAA2 {T172} -> EIF4EBP1 {T37, T46, S65} [nucleus] (dashed line)
- PRKAA2 {T172} is linked to Anaerobic metabolism [nucleus] + MAPK1:MAPK3 complex
- SMC1A -> ACACA {S79} (dashed line)
- ACACA {S79} -> RPS6 (dashed line)
- ACACA {S79} -| RPS6KB1 {T389} (dashed line)
- MAPK14 {Y122} -> RELA (dashed line)
- RPTOR -| MTOR {S2448} (dashed line)
- RPTOR -| RPS6KB1 {T389} (dashed line)
- MTOR {S2448} -> RPS6KB1 {T389} (dashed line)
- AKT {T308, S473} -> EP300 {S1834}:CREB1 complex (dashed line)
- AKT {T308, S473} -> ULK1 {S757, 317, S555} (dashed line)
- AKT {T308, S473} -> IRS-1 {S636, S639} (dashed line)
- AKT {T308, S473} -> FOXO3A {S321, S318} (dashed line)
- EP300 {S1834}:CREB1 complex -> CREB1 [nucleus] (dashed line)
- NRF2:KEAP1 complex -> MAF:NFE2L2 complex (dashed line)
- MAF:NFE2L2 complex is linked to Cell proliferation and migration [nucleus] + CAMKK2 + Activation (also taking part, side not shown in the drawing: NU [nucleus]; with PRKAA2 {T172}, AKT {T308, S473}, SQSTM1, ULK1 {S757, 317, S555}, CAMKK2, HDAC4, RELA, RPS6KB1 {T389}, MAPK14 {Y122}, CREB1 [nucleus]; this step -> PLAC8 [nucleus] (transcription/translation); this step -> TBXT [nucleus] (transcription/translation); this step -> CD28 [nucleus] (transcription/translation); this step -> SLC38A5 [nucleus] (transcription/translation); this step -> CCL5 [nucleus] (transcription/translation))
- Cell proliferation and migration [nucleus] drives transcription or translation of HMOX1 [nucleus]
- Cell proliferation and migration [nucleus] drives transcription or translation of VCAM1 [nucleus]
- EIF4EBP1 {T37, T46, S65} [nucleus] -| MTOR {S2448} (dashed line)
- EIF4EBP1 {T37, T46, S65} [nucleus] -> MTOR {S2448} (dashed line)
- CAMK1 -> AKT {T308, S473} (dashed line)
- CAMK1 -> MAPK1:MAPK3 complex (dashed line)
- ARHGEF7 {S516}:GIT1 complex -> RAC1 (dashed line)
- RAC1 -> PAK1 (dashed line)
- CAMK4 {P} -> HDAC4 (dashed line)
- CAMK4 {P} -> IRS-1 {S636, S639} (dashed line)
- Eugenol is linked to CAMKK2
- Glyceollin is linked to CAMKK2
- Estrogen is linked to CAMKK2
- Isorhamnetin is linked to CAMKK2
- Bupivacaine is linked to CAMKK2
- ENHO is linked to CAMKK2
- Caulerpin is linked to CAMKK2
- Quercetin is linked to CAMKK2
- Ramipril is linked to CAMKK2
- Betulinic acid is linked to CAMKK2
- Oxytocin is linked to CAMKK2
- Poly unsaturated fatty acids -| CAMKK2
- Withdrawal of essential amino acids. -| CAMKK2
- CHRM3 -> CAMKK2 (dashed line)
- Theasinensins -> CAMKK2 (dashed line)
- Homocysteine sulfinic acid -> CAMKK2 (dashed line)
- Hydrogen sulphide -> CAMKK2 (dashed line)
- Ca²⁺ -> CALM1 (dashed line)
- CALM1 is linked to CAMKK2
- INN -> CAMKK2 (dashed line)
- GDH1 is linked to CAMKK2
- WFS1 -> CAMKK2 (dashed line)
- Laminar shear stress -> CAMKK2 (dashed line)
- [Hypoxia] -> CAMKK2 (dashed line)
- ICAM1 -> CAMKK2 (dashed line)
- DRP1 is linked to CAMKK2
- CY <-> NU [nucleus]

Also drawn, without a connecting line: Metabolites; RAF1

Genes and proteins (114): MAF, VCAM1, IFI44L, FIS1, HMOX1, CALM1, MAP1LC3A, NFATC2, STIM1, GATM, ASNS, KLF1, GALNT9, FASN, PFKFB2, ERMAP, RPTOR, NEDD4L, ABCA1, HK2, MTOR, CYB5R3, CAMK1, S100A8, ACACA, ARHGEF7, EPOR, CCNE1, TMEM176B, ENHO, CCL5, TRPV4, EP300, KDR, SFI1, WDR35, SMC1A, MAP1LC3B, CCND1, NOS3, SLCO3A1, MAPK14, TSPAN33, NLRP1, WFS1, MAPK1, MX2, C1QTNF12, CD28, KEAP1, MID1, IL15, RPS6KB1, HMBS, CAMK4, RELA, OASL, SPINT1, NOS1, SREBF1, CDH1, GIT1, SQSTM1, RASGRP1, IRGC, RPS6, PAK1, CREB1, HFE, PCK2, CDC25A, SELL, TSPAN8, CHRM3, EIF4EBP1, SLC2A4, ATP1B2, PLAC8, ICAM1, TNF, CAMKK2, TBXT, AQP1, RAC1, CXCL11, MYL7, SPIRE1, PARP1, CCR9, HDAC4, FAM20C, HK1, SLC2A1, SLC25A21, RHCE, MAMDC2, TBC1D4, ATP10D, CRTC2, PFKFB3, SLC38A5, AHSP, CPOX, RHAG, RAF1, TSC1, SIRT1, HIF1A, PRKAA2, ULK1, MAPK3, TSC2, PRKCA, NFE2L2

Metabolites: Ca²⁺, Theasinensins, Caulerpin, Isorhamnetin, Hydrogen sulphide, Ramipril, Homocysteine sulfinic acid, Apigenin, Estrogen, Eugenol, Glyceollin, Quercetin, Oxytocin, Bupivacaine, Betulinic acid

Linked pathways: Hypoxia
Diagram labels: CAMKK2 pathway; Small molecule; Pulsed electric field; Cytoplasm; LEGEND; mRNA; Label; Metabolites; Protein-protein dissociation; Leads to through unknown mechanism; Inhibition; Anoikis; Positive regulation of gene expression; Negative regulation of gene expression; Induced catalysis; Translocation; Plasma membrane; Nucleus; Dissociation; Apoptosis; Chemokine; Autophagy; Ubiquitination; Erythrocyte development; Glyconeogensis; Hypoxia; Heme biosynthesis; Signal transduction; Calcium channel transporter; Fatty acid biosysthesis; Cytokine; Transport; Cellcycle; Membrane
Literature for components:
- MAF: PMID 26824050
- DRP1: PMID 28624623
- Ca²⁺: PMID 27449752
- CALM1: PMID 26071486, 27449752
- Theasinensins: PMID 24225153
- RPTOR: PMID 26103054
- Caulerpin: PMID 27922662
- MTOR {S2448}: PMID 25530759
- CAMK1: PMID 9822657
- ACACA {S79}: PMID 29133590
- ARHGEF7 {S516}: PMID 18184567
- FOXO3A {S321, S318}: PMID 28634229
- Isorhamnetin: PMID 24972246
- ENHO: PMID 28473751
- Hydrogen sulphide: PMID 29038536
- EP300 {S1834}: PMID 23792675
- Ramipril: PMID 24741076
- SMC1A: PMID 29133590
- NOS3 {S1177}: PMID 26750873
- MAPK14 {Y122}: PMID 21193401
- WFS1: PMID 28608766
- MAPK1: PMID 15689566
- Homocysteine sulfinic acid: PMID 21193401
- Apigenin: PMID 21538580
- Estrogen: PMID 25616441
- CAMK4 {P}: PMID 12386268
- RELA: PMID 24859235
- NOS1: PMID 19073886
- GIT1: PMID 18184567
- SQSTM1: PMID 28624624
- Eugenol: PMID 25087956
- Glyceollin: PMID 23313043
- PAK1: PMID 18184568
- CREB1: PMID 23792675
- Quercetin: PMID 28642704
- [Hypoxia]: PMID 27499160
- Oxytocin: PMID 18555543
- CHRM3: PMID 26071486
- EIF4EBP1 {T37, T46, S65}: PMID 21602788
- ICAM1: PMID 19073885
- GDH1: PMID 29249655
- Poly unsaturated fatty acids: PMID 29126901
- CAMKK2: PMID 24225153, 19812359
- RAC1: PMID 18184568
- IRS-1 {S636, S639}: PMID 28634229, 23313043
- HDAC4: PMID 12386268
- Bupivacaine: PMID 24859235
- Betulinic acid: PMID 26750873
- INN: PMID 26824050
- TBC1D4 {T642}: PMID 29431615
- TSC1: PMID 21602788
- SIRT1: PMID 20357764
- AKT {T308, S473}: PMID 17869227
- PRKAA2 {T172}: PMID 24225153
- MAPK3: PMID 15689566
- TSC2 {T1462}: PMID 21602788
- PRKCA {T639}: PMID 26585419
References:
- Saneyoshi T et al. (2008) Activity-dependent synaptogenesis: regulation by a CaM-kinase kinase/CaM-kinase I/betaPIX signaling complex. Neuron. PMID 18184567
- Yoon EK et al. (2013) Glyceollin improves endoplasmic reticulum stress-induced insulin resistance through CaMKK-AMPK pathway in L6 myotubes. J Nutr Biochem. PMID 23313043
- Harten SK et al. (2009) Regulation of renal epithelial tight junctions by the von Hippel-Lindau tumor suppressor gene involves occludin and claudin 1 and is independent of E-cadherin. Mol Biol Cell. PMID 19073886
- Dhanya R et al. (2017) Quercetin, a Lead Compound against Type 2 Diabetes Ameliorates Glucose Uptake via AMPK Pathway in Skeletal Muscle Cell Line. Front Pharmacol. PMID 28642704
- Wang Y et al. (2017) WSF-P-1, a novel AMPK activator, promotes adiponectin multimerization in 3T3-L1 adipocytes. Biosci Biotechnol Biochem. PMID 28608766
- Hirata M et al. (2002) A comparison between 1,25-dihydroxy-22-oxavitamin D(3) and 1,25-dihydroxyvitamin D(3) regarding suppression of parathyroid hormone secretion and calcaemic action. Nephrol Dial Transplant. PMID 12386268
- Morotomi-Yano K et al. (2012) Nanosecond pulsed electric fields activate AMP-activated protein kinase: implications for calcium-mediated activation of cellular signaling. Biochem Biophys Res Commun. PMID 23103546
- Lv C et al. (2014) Alpha Lipoic Acid Modulated High Glucose-Induced Rat Mesangial Cell Dysfunction via mTOR/p70S6K/4E-BP1 Pathway. Int J Endocrinol. PMID 25530759
- Jo HK et al. (2014) Eugenol ameliorates hepatic steatosis and fibrosis by down-regulating SREBP1 gene expression via AMPK-mTOR-p70S6K signaling pathway. Biol Pharm Bull. PMID 25087956
- Takai J et al. (2013) Laminar shear stress upregulates endothelial Ca²⁺-activated K⁺ channels KCa2.3 and KCa3.1 via a Ca²⁺/calmodulin-dependent protein kinase kinase/Akt/p300 cascade. Am J Physiol Heart Circ Physiol. PMID 23792675
- Qiu J et al. (2014) Stimulation of glucose uptake by theasinensins through the AMP-activatedprotein kinase pathway in rat skeletal muscle cells. Biochem Pharmacol. PMID 24225153
- Tong X et al. (2012) Apigenin, a chemopreventive bioflavonoid, induces AMP-activated protein kinase activation in human keratinocytes. Mol Carcinog. PMID 21538580
- Gocher AM et al. (2017) Akt activation by Ca2+/calmodulin-dependent protein kinase kinase 2 (CaMKK2) in ovarian cancer cells. J Biol Chem. PMID 28634229
- Chen X et al. (2017) Hydrogen Sulphide Treatment Increases Insulin Sensitivity and Improves Oxidant Metabolism through the CaMKKbeta-AMPK Pathway in PA-Induced IR C2C12 Cells. Sci Rep. PMID 29038536
- Yang S et al. (2015) Estrogen Activates AMP-Activated Protein Kinase in Human Endothelial Cells via ERβ/Ca(2+)/Calmodulin-Dependent Protein Kinase Kinase β Pathway. Cell Biochem Biophys. PMID 25616441
- Takasawa K et al. (2017) Claudin-18 coupled with EGFR/ERK signaling contributes to the malignant potentials of bile duct cancer. Cancer Lett. PMID 28624624
- Massie CE et al. (2011) The androgen receptor fuels prostate cancer by regulating central metabolism and biosynthesis. EMBO J. PMID 21602788
- Ghislat G et al. (2012) Withdrawal of essential amino acids increases autophagy by a pathway involving Ca2+/calmodulin-dependent kinase kinase-β (CaMKK-β). J Biol Chem. PMID 23027865
- Cheng PY et al. (2007) The involvement of AMP-activated protein kinases in the anti-inflammatory effect of nicotine in vivo and in vitro. Biochem Pharmacol. PMID 17869227
- Anderson KA et al. (1998) Components of a calmodulin-dependent protein kinase cascade. Molecular cloning, functional characterization and cellular localization of Ca2+/calmodulin-dependent protein kinase kinase beta. J Biol Chem. PMID 9822657
- Wang N et al. (2015) Autocrine Activation of CHRM3 Promotes Prostate Cancer Growth and Castration Resistance via CaM/CaMKK-Mediated Phosphorylation of Akt. Clin Cancer Res. PMID 26071486
- Marcelo KL et al. (2016) The Ca(2+)/Calmodulin/CaMKK2 Axis: Nature's Metabolic CaMshaft. Trends Endocrinol Metab. PMID 27449752
- Schmitt JM et al. (2005) Calmodulin-dependent kinase kinase/calmodulin kinase I activity gates extracellular-regulated kinase-dependent long-term potentiation. J Neurosci. PMID 15689566
- Huang L et al. (2014) Enhanced expression of WD repeat-containing protein 35 via CaMKK/AMPK activation in bupivacaine-treated Neuro2a cells. PLoS One. PMID 24859235
- Kang S et al. (2018) Omega-3 polyunsaturated fatty acids protect human hepatoma cells from developing steatosis through FFA4 (GPR120). Biochim Biophys Acta Mol Cell Biol Lipids. PMID 29126901
- White MA et al. (2018) GLUT12 promotes prostate cancer cell growth and is regulated by androgens and CaMKK2 signaling. Endocr Relat Cancer. PMID 29431615
- Kim N et al. (2016) AMPK, a metabolic sensor, is involved in isoeugenol-induced glucose uptake in muscle cells. J Endocrinol. PMID 26585419
- Iwabu M et al. (2010) Adiponectin and AdipoR1 regulate PGC-1alpha and mitochondria by Ca(2+) and AMPK/SIRT1. Nature. PMID 20357764
- Martinelli R et al. (2009) ICAM-1-mediated endothelial nitric oxide synthase activation via calcium and AMP-activated protein kinase is required for transendothelial lymphocyte migration. Mol Biol Cell. PMID 19073885
- Yu H et al. (2017) Metabolic reprogramming and AMPKα1 pathway activation by caulerpin in colorectal cancer cells. Int J Oncol. PMID 27922662
- Vara-Ciruelos D et al. (2018) Genotoxic Damage Activates the AMPK-α1 Isoform in the Nucleus via Ca2+/CaMKK2 Signaling to Enhance Tumor Cell Survival. Mol Cancer Res. PMID 29133590
- Jin L et al. (2018) The PLAG1-GDH1 Axis Promotes Anoikis Resistance and Tumor Metastasis through CamKK2-AMPK Signaling in LKB1-Deficient Lung Cancer. Mol Cell. PMID 29249655
- Yang F et al. (2017) Adropin Is a Key Mediator of Hypoxia Induced Anti-Dipsogenic Effects via TRPV4-CamKK-AMPK Signaling in the Circumventricular Organs of Rats. Front Mol Neurosci. PMID 28473751
- Sinha RA et al. (2015) Thyroid hormone induction of mitochondrial activity is coupled to mitophagy via ROS-AMPK-ULK1 signaling. Autophagy. PMID 26103054
- Tian S et al. (2014) Ramipril protects the endothelium from high glucose-induced dysfunction through CaMKKβ/AMPK and heme oxygenase-1 activation. J Pharmacol Exp Ther. PMID 24741076
- Lee ES et al. (2008) Oxytocin stimulates glucose uptake in skeletal muscle cells through the calcium-CaMKK-AMPK pathway. Regul Pept. PMID 18555543
- Huang Q et al. (2017) Mitochondrial fission forms a positive feedback loop with cytosolic calcium signaling pathway to promote autophagy in hepatocellular carcinoma cells. Cancer Lett. PMID 28624623
- Jin SW et al. (2016) Betulinic Acid Increases eNOS Phosphorylation and NO Synthesis via the Calcium-Signaling Pathway. J Agric Food Chem. PMID 26750873
- Kwon HB et al. (2008) Long-term potentiation selectively expressed by NMDA receptors at hippocampal mossy fiber synapses. Neuron. PMID 18184568
- Dong GZ et al. (2014) AMPK activation by isorhamnetin protects hepatocytes against oxidative stress and mitochondrial dysfunction. Eur J Pharmacol. PMID 24972246
- Sallé-Lefort S et al. (2016) Hypoxia upregulates Malat1 expression through a CaMKK/AMPK/HIF-1α axis. Int J Oncol. PMID 27499160
- Abbott MJ et al. (2009) CaMKK is an upstream signal of AMP-activated protein kinase in regulation of substrate metabolism in contracting skeletal muscle. Am J Physiol Regul Integr Comp Physiol. PMID 19812359
- Yang H et al. (2016) Clopidogrel Protects Endothelium by Hindering TNFα-Induced VCAM-1 Expression through CaMKKβ/AMPK/Nrf2 Pathway. J Diabetes Res. PMID 26824050
- Kim JH et al. (2011) The glutamate agonist homocysteine sulfinic acid stimulates glucose uptake through the calcium-dependent AMPK-p38 MAPK-protein kinase C zeta pathway in skeletal muscle cells. J Biol Chem. PMID 21193401